One subsystem of AGORA2 Mucispirillum schaedleri ASF457, a genome-scale metabolic model of Mucispirillum schaedleri ASF457, version 2.01: 13 reactions and 8 genes.
Reactions are grouped by the subsystem they have in other AGORA2 strains.

1. 1-deoxy-D-xylulose 5-phosphate synthase, EC 4.1.3.37
   Glyceraldehyde 3-phosphate + H+ + Pyruvate -> CO2 + 1-deoxy-D-xylulose 5-phosphate  (cytoplasm)
   Genes: N508_RS09535
   MetaNetX MNXR55306

2. 1-deoxy-D-xylulose reductoisomerase, reversible, EC 1.1.1.267
   1-deoxy-D-xylulose 5-phosphate + H+ + NADPH <-> 2-C-methyl-D-erythritol 4-phosphate + NADP+  (cytoplasm)
   Genes: N508_RS03315
   MetaNetX MNXR1818

3. 2-C-methyl-D-erythritol 4-phosphate cytidylyltransferase, EC 2.7.7.60
   2-C-methyl-D-erythritol 4-phosphate + CTP + H+ -> 4-(cytidine 5-diphospho)-2-C-methyl-D-erythritol + Diphosphate  (cytoplasm)
   Genes: N508_RS02735 or N508_RS07530
   MetaNetX MNXR69431

4. 4-(cytidine 5-diphospho)-2-C-methyl-D-erythritol kinase, EC 2.7.1.148
   4-(cytidine 5-diphospho)-2-C-methyl-D-erythritol + ATP -> 2-phospho-4-(cytidine 5-diphospho)-2-C-methyl-D-erythritol + ADP + H+  (cytoplasm)
   Genes: N508_RS01745
   MetaNetX MNXR1102

5. 2-C-methyl-D-erythritol 2,4-cyclodiphosphate synthase, EC 4.6.1.12
   2-phospho-4-(cytidine 5-diphospho)-2-C-methyl-D-erythritol -> 2-C-methyl-D-erythritol 2,4-cyclodiphosphate + CMP  (cytoplasm)
   Genes: N508_RS03810
   MetaNetX MNXR3474

6. 2C-methyl-D-erythritol 2,4 cyclodiphosphate dehydratase, EC 1.17.7.1
   2-C-methyl-D-erythritol 2,4-cyclodiphosphate + NADH -> 1-hydroxy-2-methyl-2-(E)-butenyl 4-diphosphate + H2O + NAD+  (cytoplasm)
   Genes: N508_RS01405
   MetaNetX MNXR55700

7. 1-hydroxy-2-methyl-2-(E)-butenyl 4-diphosphate reductase (dmpp), EC 1.17.1.2
   1-hydroxy-2-methyl-2-(E)-butenyl 4-diphosphate + H+ + NADH -> Dimethylallyl diphosphate + H2O + NAD+  (cytoplasm)
   Genes: N508_RS03045
   MetaNetX MNXR68731

8. 4-hydroxy-3-methylbut-2-enyl diphosphate reductase (NADP), reversible, EC 1.17.1.2
   1-hydroxy-2-methyl-2-(E)-butenyl 4-diphosphate + H+ + NADPH <-> Dimethylallyl diphosphate + H2O + NADP+  (cytoplasm)
   Genes: N508_RS03045
   MetaNetX MNXR71767

9. 1-hydroxy-2-methyl-2-(E)-butenyl 4-diphosphate reductase (ipdp), EC 1.17.1.2
   1-hydroxy-2-methyl-2-(E)-butenyl 4-diphosphate + H+ + NADH -> H2O + Isopentenyl diphosphate + NAD+  (cytoplasm)
   Genes: N508_RS03045
   MetaNetX MNXR55660

10. all-trans-Heptaprenyltransferase, EC 2.5.1.90
   all-trans-Heptaprenyl diphosphate + Isopentenyl diphosphate -> all-trans-Octaprenyl diphosphate + Diphosphate  (cytoplasm)
   MetaNetX MNXR74518

11. trans-hexaprenyltranstransferase, EC 2.5.1.30
   all-trans-Hexaprenyl diphosphate + Isopentenyl diphosphate -> all-trans-Heptaprenyl diphosphate + Diphosphate  (cytoplasm)
   MetaNetX MNXR69238

12. Hexaprenyl-pyrophosphate-synthase, EC 2.5.1.83
   Farnesyl diphosphate + 3 Isopentenyl diphosphate -> all-trans-Hexaprenyl diphosphate + 3 Diphosphate  (cytoplasm)
   MetaNetX MNXR57406

13. isopentenyl-diphosphateNAD(P)+ oxidoreductase, EC 1.17.1.2
   1-hydroxy-2-methyl-2-(E)-butenyl 4-diphosphate + H+ + NADPH -> H2O + Isopentenyl diphosphate + NADP+  (cytoplasm)
   Genes: N508_RS03045
   MetaNetX MNXR57060

Subsystem: Terpenoid backbone biosynthesis